C5-Branched dibasic acid metabolism - Paenimyroides ceti
KEGG pathway pcet00660
Organism: Paenimyroides ceti (Prokaryotes > Bacteria > Bacteroidota > Paenimyroides)
Derived from the reference map by orthology, which does not show that the pathway is active here.
Only part of this genome's gene assignments is listed here.
Class: Metabolism > Carbohydrate metabolism

[Reactions]
- Itaconate <=> Itaconyl-CoA. ATP + Itaconate + CoA <=> ADP + Orthophosphate + Itaconyl-CoA (R02404, EC 6.2.1.5). Catalysed by succinyl-CoA synthetase alpha subunit: sucD (ACKVMI_04080); succinyl-CoA synthetase beta subunit: sucC (ACKVMI_14530).
